AMP biosynthesis via salvage pathway in Cuneatibacter caecimuris

Class: Purine metabolism. Proteins placed by automatic annotation (unreviewed entries).

Sub-pathway: AMP from ADP
Step 1 of 1: adenylate kinase (EC 2.7.4.3). Genes: adk (EV209_0859, A0A4Q7PP98)
  AMP + ATP = 2 ADP [RHEA:12973]

Sub-pathway: AMP from adenine
Step 1 of 1: adenine phosphoribosyltransferase (EC 2.4.2.7). Genes: apt (EV209_1976, A0A4Q7PJ37)
  AMP + diphosphate = 5-phospho-alpha-D-ribose 1-diphosphate + adenine [RHEA:16609]
